# Enzyme classification > EC_5 isomerases > EC_5.2 cis-trans-isomerase

Organism: Oryza sativa Japonica Group
Source: MapMan bin assignment (MapMan store resource 541)

Genes assigned to this bin (6):
LOC107275963, LOC4326140, LOC4341804, LOC4343218, LOC4345190, LOC4350871

Identifier: 50.5.2
Parent bin: Enzyme classification > EC_5 isomerases
